Monobactam biosynthesis - Phytobacter ursingii
KEGG pathway kin00261
Organism: Phytobacter ursingii (Prokaryotes > Bacteria > Enterobacteria > Phytobacter)
Genes are placed on KEGG's reference pathway by orthology. The organism may not use every step.
Class: Metabolism > Biosynthesis of other secondary metabolites

Reactions:
- L-Aspartate => 4-Phospho-L-aspartate. ATP + L-Aspartate <=> ADP + 4-Phospho-L-aspartate (R00480, EC 2.7.2.4). Catalysed by aspartate kinase: AB182_12070, AB182_23525; bifunctional aspartokinase / homoserine dehydrogenase 1: thrA (AB182_21725); bifunctional aspartokinase / homoserine dehydrogenase 2: metL (AB182_24505).
- Sulfate => Adenylyl sulfate. ATP + Sulfate <=> Diphosphate + Adenylyl sulfate (R00529, EC 2.7.7.4). Catalysed by sulfate adenylyltransferase subunit 1: cysN (AB182_04590); sulfate adenylyltransferase subunit 2: AB182_04585.
- Pyruvate + L-Aspartate 4-semialdehyde => (2S,4S)-4-Hydroxy-2,3,4,5-tetrahydrodipicolinate. L-Aspartate 4-semialdehyde + Pyruvate <=> (2S,4S)-4-Hydroxy-2,3,4,5-tetrahydrodipicolinate + H2O (R10147, EC 4.3.3.7). Catalysed by 4-hydroxy-tetrahydrodipicolinate synthase: AB182_11930, AB182_11675, AB182_06170, AB182_24775.
- (2S,4S)-4-Hydroxy-2,3,4,5-tetrahydrodipicolinate => 2,3,4,5-Tetrahydrodipicolinate. 2,3,4,5-Tetrahydrodipicolinate + NAD+ + H2O <=> (2S,4S)-4-Hydroxy-2,3,4,5-tetrahydrodipicolinate + NADH + H+ (R04198, EC 1.17.1.8). Catalysed by 4-hydroxy-tetrahydrodipicolinate reductase: AB182_21575.
- (2S,4S)-4-Hydroxy-2,3,4,5-tetrahydrodipicolinate => 2,3,4,5-Tetrahydrodipicolinate. 2,3,4,5-Tetrahydrodipicolinate + NADP+ + H2O <=> (2S,4S)-4-Hydroxy-2,3,4,5-tetrahydrodipicolinate + NADPH + H+ (R04199, EC 1.17.1.8). Catalysed by 4-hydroxy-tetrahydrodipicolinate reductase: AB182_21575.

Other genes on the map:
- AB182_27265: aspartate-semialdehyde dehydrogenase [K00133; EC 1.2.1.11]
